Pathway: Carbapenem biosynthesis - Paracoccus zhejiangensis
KEGG pathway pzh00332
Organism: Paracoccus zhejiangensis (Prokaryotes > Bacteria > Alphaproteobacteria > Paracoccus)
Derived from the reference map by orthology, which does not show that the pathway is active here.
Class: Metabolism > Biosynthesis of other secondary metabolites

[Reactions]
  L-Glutamate => L-Glutamyl 5-phosphate. ATP + L-Glutamate <=> ADP + L-Glutamyl 5-phosphate (R00239, EC 2.7.2.11). Catalysed by glutamate 5-kinase: CX676_04655.
  L-Glutamyl 5-phosphate => L-Glutamate 5-semialdehyde. L-Glutamate 5-semialdehyde + Orthophosphate + NADP+ <=> L-Glutamyl 5-phosphate + NADPH + H+ (R03313, EC 1.2.1.41). Catalysed by glutamate-5-semialdehyde dehydrogenase: CX676_05400.
